lipid IVA biosynthesis (generic) in Pelvetia canaliculata
Subsystem of phaeogem Pelvetia canaliculata, a genome-scale metabolic model of Pelvetia canaliculata. It holds 4 reactions and 5 genes.

1. RXN-22480
   UDP-N-acetyl-α-D-glucosamine + a (3R)-3-hydroxyacyl-[acyl-carrier protein] -> UDP-3-O-[(3R)-3-hydroxyacyl]-N-acetyl-α-D-glucosamine + a soluble [acyl-carrier protein]  (cytosol)
   Genes: (P_canaliculata_contig144279_5673_1) or (P_canaliculata_contig134797_4467_1)

2. RXN-22481
   UDP-3-O-[(3R)-3-hydroxyacyl]-N-acetyl-α-D-glucosamine + H2O -> UDP-3-O-[(3R)-3-hydroxyacyl]-α-D-glucosamine + acetate  (cytosol)
   Genes: P_canaliculata_contig90339_22962_1

3. RXN-22483
   UDP-2-N,3-O-bis[(3R)-3-hydroxyacyl]-α-D-glucosamine + H2O -> a lipid X + UMP + 2 H+  (cytosol)
   Genes: P_canaliculata_contig153233_6692_1

4. RXN-22484
   a lipid X + UDP-2-N,3-O-bis[(3R)-3-hydroxyacyl]-α-D-glucosamine -> a lipid A disaccharide + UDP + H+  (cytosol)
   Genes: P_canaliculata_contig125924_3399_1

Genes: P_canaliculata_contig144279_5673_1, P_canaliculata_contig134797_4467_1, P_canaliculata_contig90339_22962_1, P_canaliculata_contig153233_6692_1, P_canaliculata_contig125924_3399_1